(R)-noradrenaline biosynthesis in Regulus satrapa

Class: Catecholamine biosynthesis. Proteins placed by automatic annotation (unreviewed entries).

Sub-pathway: (R)-noradrenaline from dopamine
Step 1 of 1: dopamine beta-monooxygenase (EC 1.14.17.1). Genes: Dbh (REGSAT_R08512, A0A7K4XFE5)
  dopamine + 2 L-ascorbate + O2 = (R)-noradrenaline + 2 monodehydro-L-ascorbate radical + H2O [RHEA:19117]
